Organism: Coprothermobacter proteolyticus DSM 5265. Proteins placed by automatic annotation (unreviewed entries).

Sub-pathway: spermidine from putrescine
Step 1 of 1: spermidine synthase (EC 2.5.1.16); thermospermine synthase (EC 2.5.1.79). Genes: speE (COPRO5265_1298, B5YA02)
  S-adenosyl 3-(methylsulfanyl)propylamine + putrescine = S-methyl-5'-thioadenosine + spermidine + H(+) [RHEA:12721]
  S-adenosyl 3-(methylsulfanyl)propylamine + spermidine = thermospermine + S-methyl-5'-thioadenosine + H(+) [RHEA:30515]

Pathway: spermidine biosynthesis (amine and polyamine biosynthesis) in Coprothermobacter proteolyticus DSM 5265.
